A KEGG organism pathway
Organism: Bradyrhizobium symbiodeficiens (Prokaryotes > Bacteria > Alphaproteobacteria > Bradyrhizobium)
Derived from the reference map by orthology, which does not show that the pathway is active here.

## Genes
* CIT39_32290: RNA pyrophosphohydrolase [K08311; EC 3.6.1.-]
* CIT39_32295: RNA pyrophosphohydrolase [K08311; EC 3.6.1.-]
* CIT39_13290: Rne/Rng family ribonuclease [K08300; EC 3.1.26.12]
* eno (CIT39_15770): phosphopyruvate hydratase [K01689; EC 4.2.1.11]
* pnp (CIT39_30570): polyribonucleotide nucleotidyltransferase [K00962; EC 2.7.7.8]
* CIT39_26840: DEAD/DEAH box helicase [K11927; EC 5.6.2.7]
* rnr (CIT39_17150): ribonuclease R [K12573; EC 3.1.13.1]
* CIT39_19130: DEAD/DEAH box helicase [K05592; EC 5.6.2.7]
* recQ (CIT39_32975): DNA helicase RecQ [K03654; EC 5.6.2.4]
* rho (CIT39_31320): transcription termination factor Rho [K03628]
* CIT39_16200: ribonuclease J [K12574; EC 3.1.-.-]
* dnaK (CIT39_31085): molecular chaperone DnaK [K04043]
* groL (CIT39_02155): chaperonin GroEL [K04077; EC 5.6.1.7]
* groL (CIT39_19490): chaperonin GroEL [K04077; EC 5.6.1.7]
* hfq (CIT39_14275): RNA chaperone Hfq [K03666]
* CIT39_12485: RNA degradosome polyphosphate kinase [K00937; EC 2.7.4.1]
* ppk2 (CIT39_18805): polyphosphate kinase 2 [K22468; EC 2.7.4.34]
* ppk2 (CIT39_10180): polyphosphate kinase 2 [K22468; EC 2.7.4.34]
* CIT39_05620: CCA tRNA nucleotidyltransferase [K00970; EC 2.7.7.19]

The pathway described above: RNA degradation - Bradyrhizobium symbiodeficiens
KEGG pathway bsym03018
Class: Genetic Information Processing > Folding, sorting and degradation
